Biotin biosynthesis in Xanthomarina gelatinilytica

Class: Cofactor biosynthesis. Proteins placed by automatic annotation (unreviewed entries).

Sub-pathway: 7,8-diaminononanoate from 8-amino-7-oxononanoate (SAM route)
Step 1 of 1: adenosylmethionine--8-amino-7-oxononanoate transaminase (EC 2.6.1.62). Genes: bioA (D778_01694, M7N253)
  (8S)-8-amino-7-oxononanoate + S-adenosyl-L-methionine = S-adenosyl-4-methylsulfanyl-2-oxobutanoate + (7R,8S)-7,8-diammoniononanoate [RHEA:16861]

Sub-pathway: biotin from 7,8-diaminononanoate
Step 1 of 2: dethiobiotin synthase (EC 6.3.3.3). Genes: bioD (D778_01695, M7MLQ6)
  (7R,8S)-7,8-diammoniononanoate + CO2 + ATP = (4R,5S)-dethiobiotin + ADP + phosphate + 3 H(+) [RHEA:15805]
Step 2 of 2: biotin synthase (EC 2.8.1.6). Genes: bioB (D778_01690, M7MLQ4)
  (4R,5S)-dethiobiotin + (sulfur carrier)-SH + 2 reduced [2Fe-2S]-[ferredoxin] + 2 S-adenosyl-L-methionine = (sulfur carrier)-H + biotin + 2 5'-deoxyadenosine + 2 L-methionine + 2 oxidized [2Fe-2S]-[ferredoxin] [RHEA:22060]
